L-valine biosynthesis in Chlorobaculum thiosulfatiphilum

Class: Amino-acid biosynthesis. Proteins placed by automatic annotation (unreviewed entries).

Sub-pathway: L-valine from pyruvate
Step 1 of 4: acetolactate synthase (EC 2.2.1.6). Genes: ilvN (FGF66_05535, A0A5C4S6Z5), ilvB (FGF66_05530, A0A5C4S7B9)
  2 pyruvate + H(+) = (2S)-2-acetolactate + CO2 [RHEA:25249]
Step 2 of 4: ketol-acid reductoisomerase (NADP(+)) (EC 1.1.1.86); ketol-acid reductoisomerase [NAD(P)(+)] (EC 1.1.1.383). Genes: ilvC (FGF66_05540, A0A5C4S7S2)
  (2R)-2,3-dihydroxy-3-methylbutanoate + NADP(+) = (2S)-2-acetolactate + NADPH + H(+) [RHEA:22068]
  (2R,3R)-2,3-dihydroxy-3-methylpentanoate + NADP(+) = (S)-2-ethyl-2-hydroxy-3-oxobutanoate + NADPH + H(+) [RHEA:13493]
Step 3 of 4: dihydroxy-acid dehydratase (EC 4.2.1.9). Genes: ilvD (FGF66_05525, A0A5C4S6S5)
  (2R)-2,3-dihydroxy-3-methylbutanoate = 3-methyl-2-oxobutanoate + H2O [RHEA:24809]
  (2R,3R)-2,3-dihydroxy-3-methylpentanoate = (S)-3-methyl-2-oxopentanoate + H2O [RHEA:27694]
Step 4 of 4: branched-chain-amino-acid transaminase (EC 2.6.1.42). Genes: ilvE (FGF66_03490, A0A5C4SAG2)
  L-isoleucine + 2-oxoglutarate = (S)-3-methyl-2-oxopentanoate + L-glutamate [RHEA:24801]
  L-valine + 2-oxoglutarate = 3-methyl-2-oxobutanoate + L-glutamate [RHEA:24813]
  L-leucine + 2-oxoglutarate = 4-methyl-2-oxopentanoate + L-glutamate [RHEA:18321]
